Serine biosynthesis in Oceanimonas GK1

Genome GCF_000243075.1 (Gammaproteobacteria); 4 of 4 orthologous groups present.

- SerA, Phosphoglycerate dehydrogenase (COG0111; EC 1.1.1.95): GU3_RS05295 (WP_014291512.1, 314 aa), GU3_RS12190 (WP_014292841.1, 369 aa), GU3_RS13115 (WP_014293008.1, 409 aa)
  (2R)-3-phosphoglycerate + NAD(+) = 3-phosphooxypyruvate + NADH + H(+)
- SerC, Phosphoserine aminotransferase (COG1932; EC 2.6.1.52): GU3_RS11620 (WP_014292731.1, 361 aa)
  (1) O-phospho-L-serine + 2-oxoglutarate = 3-phosphooxypyruvate + L-glutamate. (2) 4-(phosphooxy)-L-threonine + 2-oxoglutarate = (R)-3-hydroxy-2-oxo-4-phosphooxybutanoate + L-glutamate
- SerB, Phosphoserine phosphatase (COG0560; EC 3.1.3.3): GU3_RS05240 (WP_014291501.1, 327 aa), GU3_RS14875 (WP_014293354.1, 217 aa)
  (1) O-phospho-L-serine + H2O = L-serine + phosphate. (2) O-phospho-D-serine + H2O = D-serine + phosphate
- GlyA, Glycine/serine hydroxymethyltransferase (COG0112; EC 2.1.2.1): GU3_RS05985 (WP_014291630.1, 417 aa), GU3_RS08415 (WP_014292105.1, 417 aa)
  (6R)-5,10-methylene-5,6,7,8-tetrahydrofolate + glycine + H2O = (6S)-5,6,7,8-tetrahydrofolate + L-serine
